Pathway: Arginine and proline metabolism - Rothia mucilaginosa
KEGG pathway rmu00330
Organism: Rothia mucilaginosa (Prokaryotes > Bacteria > Actinomycetota > Rothia)
Derived from the reference map by orthology, which does not show that the pathway is active here.
Class: Metabolism > Amino acid metabolism

Proline degradation, proline => glutamate (module M00970, complete in this genome)
1. L-Proline => (S)-1-Pyrroline-5-carboxylate. L-Proline + Quinone <=> (S)-1-Pyrroline-5-carboxylate + Hydroquinone (R01253, EC 1.5.5.2). Catalysed by RHH-type transcriptional regulator, proline utilization regulon repressor / proline dehydrogenase / delta 1-pyrroline-5-carboxylate dehydrogenase: RMDY18_13780.
2. (S)-1-Pyrroline-5-carboxylate <=> L-Glutamate 5-semialdehyde. L-Glutamate 5-semialdehyde <=> (S)-1-Pyrroline-5-carboxylate + H2O (R03314). Non-enzymatic.
3. L-Glutamate 5-semialdehyde => L-Glutamate. L-Glutamate 5-semialdehyde + NADP+ + H2O <=> L-Glutamate + NADPH + H+ (R13148, EC 1.2.1.88). Catalysed by RHH-type transcriptional regulator, proline utilization regulon repressor / proline dehydrogenase / delta 1-pyrroline-5-carboxylate dehydrogenase: RMDY18_13780.

Further reactions
* (S)-1-Pyrroline-5-carboxylate <=> L-Proline. L-Proline + NADP+ <=> (S)-1-Pyrroline-5-carboxylate + NADPH + H+ (R01251, EC 1.5.1.2). Catalysed by pyrroline-5-carboxylate reductase: RMDY18_03520.
* (S)-1-Pyrroline-5-carboxylate <=> L-Proline. L-Proline + NAD+ <=> (S)-1-Pyrroline-5-carboxylate + NADH + H+ (R01248, EC 1.5.1.2). Catalysed by pyrroline-5-carboxylate reductase: RMDY18_03520.
* L-Glutamate 5-semialdehyde => L-Glutamate. L-Glutamate 5-semialdehyde + NAD+ + H2O <=> L-Glutamate + NADH + H+ (R00245, EC 1.2.1.88). Catalysed by RHH-type transcriptional regulator, proline utilization regulon repressor / proline dehydrogenase / delta 1-pyrroline-5-carboxylate dehydrogenase: RMDY18_13780.
* (S)-1-Pyrroline-5-carboxylate => L-Glutamate. (S)-1-Pyrroline-5-carboxylate + NAD+ + 2 H2O <=> L-Glutamate + NADH + H+ (R00707, EC 1.2.1.88). Catalysed by RHH-type transcriptional regulator, proline utilization regulon repressor / proline dehydrogenase / delta 1-pyrroline-5-carboxylate dehydrogenase: RMDY18_13780.
* L-1-Pyrroline-3-hydroxy-5-carboxylate => Hydroxyproline. Hydroxyproline + NAD+ <=> L-1-Pyrroline-3-hydroxy-5-carboxylate + NADH + H+ (R03291, EC 1.5.1.2). Catalysed by pyrroline-5-carboxylate reductase: RMDY18_03520.
* L-1-Pyrroline-3-hydroxy-5-carboxylate => Hydroxyproline. Hydroxyproline + NADP+ <=> L-1-Pyrroline-3-hydroxy-5-carboxylate + NADPH + H+ (R03293, EC 1.5.1.2). Catalysed by pyrroline-5-carboxylate reductase: RMDY18_03520.
* L-4-Hydroxyglutamate semialdehyde => L-erythro-4-Hydroxyglutamate. L-erythro-4-Hydroxyglutamate + NADH + H+ <=> L-4-Hydroxyglutamate semialdehyde + NAD+ + H2O (R05051, EC 1.2.1.88). Catalysed by RHH-type transcriptional regulator, proline utilization regulon repressor / proline dehydrogenase / delta 1-pyrroline-5-carboxylate dehydrogenase: RMDY18_13780.
* L-erythro-4-Hydroxyglutamate => (4R)-4-Hydroxy-2-oxoglutarate. L-erythro-4-Hydroxyglutamate + 2-Oxoglutarate <=> (4R)-4-Hydroxy-2-oxoglutarate + L-Glutamate (R05052, EC 2.6.1.1). Catalysed by aspartate aminotransferase: RMDY18_04250.
* L-1-Pyrroline-3-hydroxy-5-carboxylate => L-erythro-4-Hydroxyglutamate. L-1-Pyrroline-3-hydroxy-5-carboxylate + NAD+ + 2 H2O <=> L-erythro-4-Hydroxyglutamate + NADH + H+ (R04444, EC 1.2.1.88). Catalysed by RHH-type transcriptional regulator, proline utilization regulon repressor / proline dehydrogenase / delta 1-pyrroline-5-carboxylate dehydrogenase: RMDY18_13780.
* L-1-Pyrroline-3-hydroxy-5-carboxylate => L-erythro-4-Hydroxyglutamate. L-1-Pyrroline-3-hydroxy-5-carboxylate + NADP+ + 2 H2O <=> L-erythro-4-Hydroxyglutamate + NADPH + H+ (R04445, EC 1.2.1.88). Catalysed by RHH-type transcriptional regulator, proline utilization regulon repressor / proline dehydrogenase / delta 1-pyrroline-5-carboxylate dehydrogenase: RMDY18_13780.
* L-Ornithine <=> L-Proline. L-Ornithine <=> L-Proline + Ammonia (R00671, EC 4.3.1.12). Catalysed by ornithine cyclodeaminase: RMDY18_00780.

Modules complete in this genome
* Proline degradation, proline => glutamate (M00970)
